L-glutamate biosynthesis via GLT pathway in Coptis chinensis

Class: Amino-acid biosynthesis. Proteins placed by automatic annotation (unreviewed entries).

Sub-pathway: L-glutamate from 2-oxoglutarate and L-glutamine (NAD(+) route)
Step 1 of 1: glutamate synthase (NADH) (EC 1.4.1.14). Genes: IFM89_024427 (A0A835HM22)
  2 L-glutamate + NAD(+) = L-glutamine + 2-oxoglutarate + NADH + H(+) [RHEA:13753]
